Transport, extracellular in Loktanella tamlensis DSM 26879
Subsystem of EMBL GEMs Loktanella tamlensis DSM 26879, a genome-scale metabolic model of Loktanella tamlensis DSM 26879. It holds 25 reactions and 7 genes.
The model file names no subsystems; reactions are grouped by the subsystem or pathway that their identifiers have in BiGG, VMH, KEGG or MetaCyc, so a group may be only a fragment of its pathway.

- Acetoacetate [extracellular space] + H+ [extracellular space] ⇌ Acetoacetate [cytosol] + H+ [cytosol]. Acetoacetate transport via proton symport, no gene assigned.
- Acetaldehyde [extracellular space] ⇌ Acetaldehyde [cytosol]. Acetaldehyde reversible transport, spontaneous (no gene).
- D Arabinose [extracellular space] ⇌ D Arabinose [cytosol]. D arabinose reversible transport, no gene assigned.
- L-Arginine [extracellular space] ⇌ L-Arginine [cytosol]. ARGtiDF, encoded by WP_090196003.1.
- Benzoate [extracellular space] ⇌ Benzoate [cytosol]. Benzoate transport (diffusion), spontaneous (no gene).
- 1,5-Diaminopentane [cytosol] + H+ [extracellular space] + L-Lysine [extracellular space] → H+ [cytosol] + L-Lysine [cytosol] + 1,5-Diaminopentane [extracellular space]. Lysine/Cadaverine antiporter, no gene assigned.
- L-Lysine [extracellular space] ⇌ L-Lysine [cytosol]. LYStiDF, encoded by WP_090196003.1.
- CO2 [extracellular space] ⇌ CO2 [cytosol]. CO2 transporter via diffusion, spontaneous (no gene).
- H+ [extracellular space] + D-Lactate [extracellular space] ⇌ H+ [cytosol] + D-Lactate [cytosol]. D lactate transport via proton symport, no gene assigned.
- ATP [cytosol] + H2O [cytosol] + Deoxyribose [extracellular space] → ADP [cytosol] + H+ [cytosol] + Phosphate [cytosol] + Deoxyribose [cytosol]. Deoxyribose transport via ABC system, no gene assigned.
- Ethanolamine [extracellular space] ⇌ Ethanolamine [cytosol]. Ethanolamine transport via diffusion  extracellular, no gene assigned.
- L-Fucose [extracellular space] + H+ [extracellular space] ⇌ L-Fucose [cytosol] + H+ [cytosol]. L-fucose transport via proton symport, no gene assigned.
- H2O [extracellular space] ⇌ H2O [cytosol]. H2O transport via diffusion, spontaneous (no gene).
- Hydrogen sulfide [extracellular space] ⇌ Hydrogen sulfide [cytosol]. H2St, spontaneous (no gene).
- H+ [extracellular space] + Potassium [extracellular space] → H+ [cytosol] + Potassium [cytosol]. Potassium reversible transport  via proton symport, encoded by WP_090199184.1 or WP_090199253.1.
- H+ [extracellular space] + Lactose [extracellular space] ⇌ H+ [cytosol] + Lactose [cytosol]. Lactose transport via proton symport, no gene assigned.
- H+ [extracellular space] + Melibiose [extracellular space] → H+ [cytosol] + Melibiose [cytosol]. Melibiose transport in via symport, no gene assigned.
- Ammonium [extracellular space] ⇌ Ammonium [cytosol]. Ammonia reversible transport, spontaneous (no gene).
- NMN [extracellular space] → NMN [cytosol]. NMN permease, encoded by WP_090200610.1.
- O2 [extracellular space] ⇌ O2 [cytosol]. O2 transport  diffusion, spontaneous (no gene).
- Ornithine [extracellular space] ⇌ Ornithine [cytosol]. Ornithine transport via diffusion, encoded by WP_090196003.1.
- H+ [extracellular space] + Phosphate [extracellular space] ⇌ H+ [cytosol] + Phosphate [cytosol]. Phosphate reversible transport via symport, encoded by WP_090196087.1.
- Pyridoxine [extracellular space] ⇌ Pyridoxine [cytosol]. Pyridoxine transport via diffusion, no gene assigned.
- 2 Sodium [extracellular space] + Sulfate [extracellular space] → 2 Sodium [cytosol] + Sulfate [cytosol]. SO4t4 2, encoded by WP_090196363.1.
- Spermidine [cytosol] + H+ [extracellular space] → H+ [cytosol] + Spermidine [extracellular space]. Spermidine transport out via proton antiport, encoded by WP_090199553.1.

Genes: WP_090196003.1, WP_090199184.1, WP_090199253.1, WP_090200610.1, WP_090196087.1, WP_090196363.1, WP_090199553.1